L-tryptophan biosynthesis in Campylobacter novaezeelandiae

Class: Amino-acid biosynthesis. Proteins placed by automatic annotation (unreviewed entries).

Sub-pathway: L-tryptophan from chorismate
Step 4 of 5: indole-3-glycerol-phosphate synthase (EC 4.1.1.48). Genes: DU473_04625 (A0A4Q9JU06)
  1-(2-carboxyphenylamino)-1-deoxy-D-ribulose 5-phosphate + H(+) = (1S,2R)-1-C-(indol-3-yl)glycerol 3-phosphate + CO2 + H2O [RHEA:23476]
